A KEGG organism pathway
Organism: Arachis duranensis (Eukaryotes > Plants > Eudicots > Pea family)
Projected from a reference pathway through KEGG orthologs, so not all of it need apply to this organism.
Only part of this genome's gene assignments is listed here.

[Reactions]
(6E)-8-Hydroxygeraniol => (6E)-8-Oxogeranial. (6E)-8-Hydroxygeraniol + 2 NADP+ <=> (6E)-8-Oxogeranial + 2 NADPH + 2 H+ (R08499, EC 1.1.1.324). Catalysed by 8-hydroxygeraniol dehydrogenase: 107480985, 107487232, 107487233, 107487234, 107487235, 107487238.
(-)-Menthone => (+)-Neomenthol. (+)-Neomenthol + NADP+ <=> (-)-Menthone + NADPH + H+ (R02548, EC 1.1.1.208). Catalysed by (+)-neomenthol dehydrogenase: 107460104, 107460112, 107473152, 107473153, 107473157, 107485633.

This pathway is Monoterpenoid biosynthesis - Arachis duranensis.
KEGG pathway adu00902
Class: Metabolism > Metabolism of terpenoids and polyketides
